# Carbon fixation pathways in prokaryotes - Kordia antarctica
KEGG pathway kan00720
Organism: Kordia antarctica (Prokaryotes > Bacteria > Bacteroidota > Kordia)
The steps and any description are KEGG's general ones. This genome's genes are matched to them by orthology.
Class: Metabolism > Energy metabolism

## Reductive citrate cycle (Arnon-Buchanan cycle) (module M00173, partly present)
1) Acetyl-CoA => Pyruvate. Reaction R01196 or R10866. No gene is listed for this step.
2) Pyruvate => Phosphoenolpyruvate. ATP + Pyruvate + H2O <=> AMP + Phosphoenolpyruvate + Orthophosphate (R00199, EC 2.7.9.2). Catalysed by pyruvate, water dikinase: pigC (IMCC3317_03530).
3) Phosphoenolpyruvate => Oxaloacetate. Orthophosphate + Oxaloacetate <=> H2O + Phosphoenolpyruvate + CO2 (R00345, EC 4.1.1.31). Catalysed by phosphoenolpyruvate carboxylase: ppc (IMCC3317_03590).
4) Oxaloacetate => (S)-Malate. (S)-Malate + NAD+ <=> Oxaloacetate + NADH + H+ (R00342, EC 1.1.1.37). Catalysed by malate dehydrogenase: mdh (IMCC3317_16910).
5) (S)-Malate <=> Fumarate. (S)-Malate <=> Fumarate + H2O (R01082, EC 4.2.1.2). Catalysed by fumarate hydratase, class II: fumC (IMCC3317_00540).
6) Fumarate <=> Succinate. Quinone + Succinate <=> Hydroquinone + Fumarate (R02164, EC 1.3.5.1). Catalysed by succinate dehydrogenase flavoprotein subunit: frdA (IMCC3317_33580); succinate dehydrogenase iron-sulfur subunit: frdB (IMCC3317_33620); succinate dehydrogenase cytochrome b subunit: IMCC3317_33570.
7) Succinate => Succinyl-CoA. ATP + Succinate + CoA <=> ADP + Orthophosphate + Succinyl-CoA (R00405, EC 6.2.1.5). Catalysed by succinyl-CoA synthetase alpha subunit: sucD (IMCC3317_03810); succinyl-CoA synthetase beta subunit: sucC (IMCC3317_43360).
8) Succinyl-CoA => 2-Oxoglutarate. Reaction R01197. No gene is listed for this step.
9) 2-Oxoglutarate => Isocitrate. Isocitrate + NADP+ <=> 2-Oxoglutarate + CO2 + NADPH + H+ (R00267, EC 1.1.1.42). Catalysed by isocitrate dehydrogenase: icd (IMCC3317_47160).
10) Isocitrate => cis-Aconitate. Isocitrate <=> cis-Aconitate + H2O (R01900, EC 4.2.1.3). Catalysed by aconitate hydratase A / 2-methylisocitrate dehydratase: acn (IMCC3317_08700).
11) cis-Aconitate => Citrate. Citrate <=> cis-Aconitate + H2O (R01325, EC 4.2.1.3). Catalysed by aconitate hydratase A / 2-methylisocitrate dehydratase: acn.
12) Citrate => (3S)-Citryl-CoA. Reaction R01322. No gene is listed for this step.
13) (3S)-Citryl-CoA => Oxaloacetate + Acetyl-CoA. Reaction R00354. No gene is listed for this step.

## Further reactions
- Acetyl-CoA => Malonyl-CoA. ATP + Acetyl-CoA + HCO3- <=> ADP + Orthophosphate + Malonyl-CoA (R00742, EC 6.4.1.2). Catalysed by acetyl-CoA carboxylase, biotin carboxylase subunit: accC (IMCC3317_29500); acetyl-CoA carboxylase carboxyl transferase subunit alpha: accA (IMCC3317_45990); acetyl-CoA carboxylase carboxyl transferase subunit beta: accD (IMCC3317_38870); acetyl-CoA carboxylase biotin carboxyl carrier protein: accB (IMCC3317_29510).
- (S)-Methylmalonyl-CoA => (R)-Methylmalonyl-CoA. (R)-Methylmalonyl-CoA <=> (S)-Methylmalonyl-CoA (R02765, EC 5.1.99.1). Catalysed by methylmalonyl-CoA/ethylmalonyl-CoA epimerase: IMCC3317_30190.
- (R)-Methylmalonyl-CoA <=> Succinyl-CoA (R00833, EC 5.4.99.2). Catalysed by methylmalonyl-CoA mutase: mutB (IMCC3317_44450), mutA (IMCC3317_44460).
- Acetoacetyl-CoA => Acetyl-CoA. 2 Acetyl-CoA <=> CoA + Acetoacetyl-CoA (R00238, EC 2.3.1.9). Catalysed by acetyl-CoA C-acetyltransferase: phbA (IMCC3317_13260).
- 10-Formyltetrahydrofolate => 5,10-Methenyltetrahydrofolate. 5,10-Methenyltetrahydrofolate + H2O <=> 10-Formyltetrahydrofolate + H+ (R01655, EC 3.5.4.9). Catalysed by methylenetetrahydrofolate dehydrogenase (NADP+) / methenyltetrahydrofolate cyclohydrolase: folD (IMCC3317_18330).
- 5,10-Methenyltetrahydrofolate => 5,10-Methylenetetrahydrofolate. 5,10-Methylenetetrahydrofolate + NADP+ <=> 5,10-Methenyltetrahydrofolate + NADPH (R01220, EC 1.5.1.5). Catalysed by methylenetetrahydrofolate dehydrogenase (NADP+) / methenyltetrahydrofolate cyclohydrolase: folD.
- 5,10-Methylenetetrahydrofolate => 5-Methyltetrahydrofolate. 5-Methyltetrahydrofolate + NAD+ <=> 5,10-Methylenetetrahydrofolate + NADH + H+ (R07168, EC 1.5.1.54). Catalysed by methylenetetrahydrofolate reductase (NADH): metF (IMCC3317_37460).
- Acetate => Acetyl-CoA. ATP + Acetate + CoA <=> AMP + Diphosphate + Acetyl-CoA (R00235, EC 6.2.1.1). Catalysed by acetyl-CoA synthetase: acsA (IMCC3317_38490).
